# Cell cycle organisation > cell cycle control > cyclin-dependent regulation > cyclin activities > cyclin (CYCL)

Organism: Quercus lobata
Source: MapMan bin assignment (PLAZA 5.0)

Genes assigned to this bin (3):
- QL11p023874
- LOC115953463 (cyclin-L1-1-like)
- LOC115994975 (cyclin-L1-1-like)

Identifier: 13.1.1.1.8
Parent bin: Cell cycle organisation > cell cycle control > cyclin-dependent regulation > cyclin activities
